# Protein translocation > peroxisome > importomer translocation system > receptor export system > Pex1-Pex6 subcomplex > component Pex6

Organism: Chlamydomonas reinhardtii
Source: MapMan bin assignment (PLAZA 5.0)

Genes assigned to this bin (1):
- CHLRE_10g446250v5 (uncharacterized protein)

Identifier: 23.4.1.5.1.2
Parent bin: Protein translocation > peroxisome > importomer translocation system > receptor export system > Pex1-Pex6 subcomplex
